Pathway: Lysine degradation - Cellulophaga baltica NN016038
KEGG pathway cbal00310
Organism: Cellulophaga baltica NN016038 (Prokaryotes > Bacteria > Bacteroidota > Cellulophaga)
Genes are placed on KEGG's reference pathway by orthology. The organism may not use every step.
Class: Metabolism > Amino acid metabolism

Reactions
- 5-Oxopentanoate <=> Glutarate. 5-Oxopentanoate + NAD+ + H2O <=> Glutarate + NADH + H+ (R02401, EC 1.2.1.20). Catalysed by succinate-semialdehyde dehydrogenase / glutarate-semialdehyde dehydrogenase: M667_16355, M667_16370, M667_19560.
- Glutaryl-CoA => Crotonoyl-CoA. Glutaryl-CoA + Electron-transferring flavoprotein <=> Crotonoyl-CoA + Reduced electron-transferring flavoprotein + CO2 (R02488, EC 1.3.8.6). Catalysed by glutaryl-CoA dehydrogenase: M667_06925.
- Acetoacetyl-CoA => Acetyl-CoA. 2 Acetyl-CoA <=> CoA + Acetoacetyl-CoA (R00238, EC 2.3.1.9). Catalysed by acetyl-CoA C-acetyltransferase: M667_11620.
- L-2-Aminoadipate 6-semialdehyde <=> L-2-Aminoadipate (R13037). Catalysed by L-aminoadipate-semialdehyde dehydrogenase: M667_03950.
- [Dihydrolipoyllysine-residue succinyltransferase] S-glutaryldihydrolipoyllysine => Glutaryl-CoA. Glutaryl-CoA + Enzyme N6-(dihydrolipoyl)lysine <=> CoA + [Dihydrolipoyllysine-residue succinyltransferase] S-glutaryldihydrolipoyllysine (R02571, EC 2.3.1.61). Catalysed by 2-oxoglutarate dehydrogenase E2 component (dihydrolipoamide succinyltransferase): M667_09465, M667_07410.
- Enzyme N6-(dihydrolipoyl)lysine => Enzyme N6-(lipoyl)lysine. Enzyme N6-(dihydrolipoyl)lysine + NAD+ <=> Enzyme N6-(lipoyl)lysine + NADH + H+ (R07618, EC 1.8.1.4). Catalysed by dihydrolipoyl dehydrogenase: M667_11300, M667_14840.
- 4-Trimethylammoniobutanal => 4-Trimethylammoniobutanoate. 4-Trimethylammoniobutanal + NAD+ + H2O <=> 4-Trimethylammoniobutanoate + NADH + H+ (R03283, EC 1.2.1.3). Catalysed by aldehyde dehydrogenase (NAD+): M667_14935.
